Pathway: Homologous recombination - Mesorhizobium opportunistum
KEGG pathway mop03440
Organism: Mesorhizobium opportunistum (Prokaryotes > Bacteria > Alphaproteobacteria > Mesorhizobium)
The steps and any description are KEGG's general ones. This genome's genes are matched to them by orthology.
Class: Genetic Information Processing > Replication and repair

Genes
Mesop_4039: single-stranded-DNA-specific exonuclease RecJ [K07462; EC 3.1.-.-]
Mesop_3711: single-strand binding protein [K03111]
Mesop_4181: single-strand binding protein [K03111]
Mesop_0003: DNA replication and repair protein RecF [K03629]
Mesop_5316: DNA repair protein RecO [K03584]
Mesop_0055: recombination protein RecR [K06187]
Mesop_4822: recA protein [K03553]
Mesop_1753: DNA polymerase I [K02335; EC 2.7.7.7]
Mesop_1311: Holliday junction DNA helicase RuvA [K03550]
Mesop_1312: Holliday junction DNA helicase RuvB [K03551; EC 5.6.2.4]
Mesop_1310: crossover junction endodeoxyribonuclease RuvC [K01159; EC 3.1.21.10]
Mesop_4116: ATP-dependent DNA helicase RecG [K03655; EC 5.6.2.4]
Mesop_4085: DNA polymerase III, alpha subunit [K02337; EC 2.7.7.7]
Mesop_0002: DNA polymerase III, beta subunit [K02338; EC 2.7.7.7]
Mesop_3715: DNA polymerase III, beta subunit [K02338; EC 2.7.7.7]
Mesop_0059: DNA polymerase III, subunits gamma and tau [K02343; EC 2.7.7.7]
Mesop_0909: DNA polymerase III, delta subunit [K02340; EC 2.7.7.7]
Mesop_4515: DNA polymerase III, delta prime subunit [K02341; EC 2.7.7.7]
Mesop_0894: DNA polymerase III, epsilon subunit [K02342; EC 2.7.7.7]
Mesop_5230: DNA polymerase III chi subunit HolC [K02339; EC 2.7.7.7]
Mesop_1204: primosomal protein N' [K04066; EC 5.6.2.4]
